Organism: Catharus fuscescens. Proteins placed by automatic annotation (unreviewed entries).

Member: protein xylosyltransferase (EC 2.4.2.26). Genes: Xylt1 (CATFUS_R08575, A0A7L2D6G1), Xylt2 (CATFUS_R00743, A0A7L2DL79)
  L-seryl-[protein] + UDP-alpha-D-xylose = 3-O-(beta-D-xylosyl)-L-seryl-[protein] + UDP + H(+) [RHEA:50192]

Pathway: chondroitin sulfate biosynthesis (glycan metabolism) in Catharus fuscescens.
